Lysine biosynthesis - Candidatus Gullanella endobia
KEGG pathway ged00300
Organism: Candidatus Gullanella endobia (Prokaryotes > Bacteria > Enterobacteria > Gullanella)
The steps and any description are KEGG's general ones. This genome's genes are matched to them by orthology.
Class: Metabolism > Amino acid metabolism

[Reactions]
- 4-Phospho-L-aspartate => L-Aspartate 4-semialdehyde. L-Aspartate 4-semialdehyde + Orthophosphate + NADP+ <=> 4-Phospho-L-aspartate + NADPH + H+ (R02291, EC 1.2.1.11). Catalysed by aspartate-semialdehyde dehydrogenase: asd (FVIR_GE00023).
- (2S,4S)-4-Hydroxy-2,3,4,5-tetrahydrodipicolinate => 2,3,4,5-Tetrahydrodipicolinate. 2,3,4,5-Tetrahydrodipicolinate + NAD+ + H2O <=> (2S,4S)-4-Hydroxy-2,3,4,5-tetrahydrodipicolinate + NADH + H+ (R04198, EC 1.17.1.8). Catalysed by 4-hydroxy-tetrahydrodipicolinate reductase: dapB (FVIR_GE00232).
- (2S,4S)-4-Hydroxy-2,3,4,5-tetrahydrodipicolinate => 2,3,4,5-Tetrahydrodipicolinate. 2,3,4,5-Tetrahydrodipicolinate + NADP+ + H2O <=> (2S,4S)-4-Hydroxy-2,3,4,5-tetrahydrodipicolinate + NADPH + H+ (R04199, EC 1.17.1.8). Catalysed by 4-hydroxy-tetrahydrodipicolinate reductase: dapB.
- meso-2,6-Diaminoheptanedioate => UDP-N-acetylmuramoyl-L-alanyl-gamma-D-glutamyl-meso-2,6-diaminopimelate. ATP + UDP-N-acetylmuramoyl-L-alanyl-D-glutamate + meso-2,6-Diaminoheptanedioate <=> ADP + Orthophosphate + UDP-N-acetylmuramoyl-L-alanyl-gamma-D-glutamyl-meso-2,6-diaminopimelate (R02788, EC 6.3.2.13). Catalysed by UDP-N-acetylmuramoyl-L-alanyl-D-glutamate--2,6-diaminopimelate ligase: murE (FVIR_GE00494).
- UDP-N-acetylmuramoyl-L-alanyl-gamma-D-glutamyl-meso-2,6-diaminopimelate => UDP-N-acetylmuramoyl-L-alanyl-D-glutamyl-6-carboxy-L-lysyl-D-alanyl-D-alanine. ATP + UDP-N-acetylmuramoyl-L-alanyl-gamma-D-glutamyl-meso-2,6-diaminopimelate + D-Alanyl-D-alanine <=> ADP + Orthophosphate + UDP-N-acetylmuramoyl-L-alanyl-D-glutamyl-6-carboxy-L-lysyl-D-alanyl-D-alanine (R04617, EC 6.3.2.10). Catalysed by UDP-N-acetylmuramoyl-tripeptide--D-alanyl-D-alanine ligase: murF (FVIR_GE00493).
